inclusion body myopathy with early-onset Paget disease of bone with or without frontotemporal dementia 3
Mus musculus, Rat Genome Database disease ontology annotations

An inclusion body myopathy with Paget disease of bone and frontotemporal dementia that has material basis in heterozygous mutation in the HNRNPA1 gene on chromosome 12q13.13.

Identifier: DOID:0111386
Synonyms: IBMPFD3; inclusion body myopathy with early-onset Paget disease with or without frontotemporal dementia 3; MSP3; multisystem proteinopathy 3
Parent terms: is a autosomal dominant disease; is a inclusion body myopathy with Paget disease of bone and frontotemporal dementia
Evidence codes: ISO sequence orthology

Genes annotated directly (1):
- Hnrnpa1 (heterogeneous nuclear ribonucleoprotein A1): ISO from OMIM; ISO from ClinVar PMID:25741868
